A KEGG organism pathway
Organism: Allomuricauda ruestringensis (Prokaryotes > Bacteria > Bacteroidota > Flagellimonas)
The steps and any description are KEGG's general ones. This genome's genes are matched to them by orthology.

Genes
Murru_2192: Heat shock protein Hsp90 [K04079]
Murru_0350: heat shock protein Hsp20 [K13993]
Murru_0431: heat shock protein Hsp20 [K13993]
Murru_2853: heat shock protein Hsp20 [K13993]

This pathway is Protein processing in endoplasmic reticulum - Allomuricauda ruestringensis.
KEGG pathway mrs04141
Class: Genetic Information Processing > Folding, sorting and degradation
